Organism: Bacillus licheniformis DSM 13 = ATCC 14580. Proteins placed by automatic annotation (unreviewed entries).

Other members. Genes: BL01900 (Q65EY6)

Pathway: D-tagatose 6-phosphate degradation (carbohydrate metabolism) in Bacillus licheniformis DSM 13 = ATCC 14580.
